# Phytohormone action > abscisic acid > biosynthesis > neoxanthin synthase (ABA4)

Organism: Lotus japonicus
Source: MapMan bin assignment (PLAZA 5.0)

Genes assigned to this bin (2):
- Lj1g0002546
- Lj2g0008970

Identifier: 11.1.1.2
Parent bin: Phytohormone action > abscisic acid > biosynthesis
